Streptomycin biosynthesis - Arcobacter roscoffensis
KEGG pathway aros00521
Organism: Arcobacter roscoffensis (Prokaryotes > Bacteria > Campylobacterota > Arcobacter)
Projected from a reference pathway through KEGG orthologs, so not all of it need apply to this organism.
Class: Metabolism > Biosynthesis of other secondary metabolites

Reactions
dTDP-glucose => dTDP-4-oxo-6-deoxy-D-glucose. dTDP-glucose <=> dTDP-4-oxo-6-deoxy-D-glucose + H2O (R06513, EC 4.2.1.46). Catalysed by dTDP-glucose 4,6-dehydratase: NJU99_14175.
D-Glucose 1-phosphate <=> D-Glucose 6-phosphate (R08639, EC 5.4.2.2). Catalysed by phosphomannomutase / phosphoglucomutase: NJU99_00175, NJU99_04325.
1D-myo-Inositol 3-phosphate => myo-Inositol. 1D-myo-Inositol 3-phosphate + H2O <=> myo-Inositol + Orthophosphate (R01187, EC 3.1.3.25). Catalysed by myo-inositol-1(or 4)-monophosphatase: NJU99_03005, NJU99_10455.
